Lipoprotein biosynthesis (diacylglyceryl transfer) in Turicimonas muris

Class: Protein modification. Proteins placed by automatic annotation (unreviewed entries).

Member: phosphatidylglycerol--prolipoprotein diacylglyceryl transferase (EC 2.5.1.145). Genes: lgt (ADH67_01360, A0A227KR36)
  L-cysteinyl-[prolipoprotein] + a 1,2-diacyl-sn-glycero-3-phospho-(1'-sn-glycerol) = an S-1,2-diacyl-sn-glyceryl-L-cysteinyl-[prolipoprotein] + sn-glycerol 1-phosphate + H(+) [RHEA:56712]
